Methylglyoxal degradation in Roseicella aquatilis

Class: Secondary metabolite metabolism. Proteins placed by automatic annotation (unreviewed entries).

Sub-pathway: (R)-lactate from methylglyoxal
Step 1 of 2: lactoylglutathione lyase (EC 4.4.1.5). Genes: gloA (EXY23_22275, A0A4R4D7N5)
  (R)-S-lactoylglutathione = methylglyoxal + glutathione [RHEA:19069]
Step 2 of 2: hydroxyacylglutathione hydrolase (EC 3.1.2.6). Genes: gloB (EXY23_00235, A0A4R4DU13)
  an S-(2-hydroxyacyl)glutathione + H2O = a 2-hydroxy carboxylate + glutathione + H(+) [RHEA:21864]
